# Tryptophan metabolism - Haloarcula marismortui ATCC 33800
KEGG pathway hsin00380
Organism: Haloarcula marismortui ATCC 33800 (Prokaryotes > Archaea > Methanobacteriota > Haloarcula)
Projected from a reference pathway through KEGG orthologs, so not all of it need apply to this organism.
Class: Metabolism > Amino acid metabolism

## Reactions
- L-Tryptophan => Indole. L-Tryptophan + H2O <=> Indole + Pyruvate + Ammonia (R00673, EC 4.1.99.1). Catalysed by tryptophanase: KDQ40_15100.
- 3-Hydroxyanthranilate => Cinnavalininate. 2 3-Hydroxyanthranilate + 4 Oxygen <=> Cinnavalininate + 2 Superoxide + 2 Hydrogen peroxide + 2 H+ (R02670, EC 1.11.1.21). Catalysed by catalase-peroxidase: katG (KDQ40_00785), katG (KDQ40_04585).
- Indole-3-acetaldehyde => Indole-3-acetate. Indole-3-acetaldehyde + NAD+ + H2O <=> Indole-3-acetate + NADH + H+ (R02678, EC 1.2.1.3). Catalysed by aldehyde dehydrogenase (NAD+): KDQ40_08785, KDQ40_14015, KDQ40_14940, KDQ40_16860, KDQ40_18215, KDQ40_18225, KDQ40_00960, KDQ40_19560.
- (Indol-3-yl)acetamide => Indole-3-acetate. (Indol-3-yl)acetamide + H2O <=> Indole-3-acetate + Ammonia (R03096, EC 3.5.1.4). Catalysed by amidase: KDQ40_18330, KDQ40_19090.
- 3-Indoleacetonitrile => Indole-3-acetate. 3-Indoleacetonitrile + 2 H2O <=> Indole-3-acetate + Ammonia (R03093, EC 3.5.5.1). Catalysed by nitrilase: KDQ40_19550.
- 2-Oxoadipate => Glutaryl-CoA. 2-Oxoadipate + CoA + NAD+ <=> Glutaryl-CoA + CO2 + NADH + H+ (R01933, EC 1.2.1.-). Catalysed by dihydrolipoyl dehydrogenase: lpdA (KDQ40_12610), lpdA (KDQ40_17050).
- Glutaryl-CoA => Crotonoyl-CoA. Glutaryl-CoA + Electron-transferring flavoprotein <=> Crotonoyl-CoA + Reduced electron-transferring flavoprotein + CO2 (R02488, EC 1.3.8.6). Catalysed by glutaryl-CoA dehydrogenase: KDQ40_00965.
- Acetoacetyl-CoA => Acetyl-CoA. 2 Acetyl-CoA <=> CoA + Acetoacetyl-CoA (R00238, EC 2.3.1.9). Catalysed by acetyl-CoA C-acetyltransferase: KDQ40_09945, KDQ40_16615, KDQ40_16880, KDQ40_05620, KDQ40_05765.
- 5-Hydroxyindoleacetaldehyde => 5-Hydroxyindoleacetate. 5-Hydroxyindoleacetaldehyde + NAD+ + H2O <=> 5-Hydroxyindoleacetate + H+ + NADH (R04903, EC 1.2.1.3). Catalysed by aldehyde dehydrogenase (NAD+): KDQ40_08785, KDQ40_14015, KDQ40_14940, KDQ40_16860, KDQ40_18215, KDQ40_18225, KDQ40_00960, KDQ40_19560.
